# Homologous recombination - Leguminivora glycinivorella (soybean pod borer)
KEGG pathway lgly03440
Organism: Leguminivora glycinivorella (soybean pod borer) (Eukaryotes > Animals > Insects > Lepidoptera)
Derived from the reference map by orthology, which does not show that the pathway is active here.
Class: Genetic Information Processing > Replication and repair

Homologous recombination (HR) is essential for the accurate repair of DNA double-strand breaks (DSBs), potentially lethal lesions. HR takes place in the late S-G2 phase of the cell cycle and involves the generation of a single-stranded region of DNA, followed by strand invasion, formation of a Holliday junction, DNA synthesis using the intact strand as a template, branch migration and resolution. It is investigated that RecA/Rad51 family proteins play a central role. The breast cancer susceptibility protein Brca2 and the RecQ helicase BLM (Bloom syndrome mutated) are tumor suppressors that maintain genome integrity, at least in part, through HR.

## Interactions and regulation (reference wiring, genes placed by orthology)
* tefu phosphorylates FLASH.
* FLASH binds 125236395 [BRIP1]/125242158 [BRIP1], 125239626 [BARD1]/125239890 [BARD1] and 125229717 [FAM175A].
* FLASH is linked to 125240331 [BRCA2] and Sem1 (relation type not given).
* 125240331 [BRCA2] binds Sem1.
* rad50/125230252 [RAD50] binds mre11.
* 125224726 [BABAM] binds 125226278 [BRE], 125227771 [BRCC3] and 125229717 [FAM175A].
* 125233261 [SYCP3] inhibits 125240331 [BRCA2].

## Genes
* mtSSB (125229009): single-stranded DNA-binding protein, mitochondrial [K03111]
* 125230252: DNA repair protein RAD50-like [K10866; EC 3.6.-.-]
* rad50 (125230279): DNA repair protein RAD50-like [K10866; EC 3.6.-.-]
* mre11 (125228624): double-strand break repair protein MRE11 [K10865]
* tefu (125226790): serine-protein kinase ATM-like [K04728; EC 2.7.11.1]
* FLASH (125229667): breast cancer type 1 susceptibility protein homolog isoform X1 [K10605; EC 2.3.2.27]
* 125239626: BRCA1-associated RING domain protein 1-like [K10683]
* 125239890: BRCA1-associated RING domain protein 1-like [K10683]
* 125236395: Fanconi anemia group J protein-like isoform X1 [K15362; EC 5.6.2.3]
* 125242158: Fanconi anemia group J protein homolog [K15362; EC 5.6.2.3]
* 125229717: LOW QUALITY PROTEIN: BRCA1-A complex subunit Abraxas 1-like [K20774]
* 125224726: LOW QUALITY PROTEIN: BRISC and BRCA1-A complex member 1-like [K20776]
* 125226278: BRISC and BRCA1-A complex member 2-like [K12173]
* 125227771: lys-63-specific deubiquitinase BRCC36-like [K11864; EC 3.4.19.-]
* 125240331: breast cancer type 2 susceptibility protein homolog isoform X1 [K08775]
* Sem1 (125240332): 26S proteasome complex subunit SEM1 [K10881]
* 125233261: uncharacterized protein LOC125233261 [K19528]
* RpA-70 (125230210): LOW QUALITY PROTEIN: replication protein A 70 kDa DNA-binding subunit [K07466]
* RPA2 (125230160): replication protein A 32 kDa subunit [K10739]
* spn-A (125232458): DNA repair protein RAD51 homolog 1 [K04482]
* 125234393: DNA repair and recombination protein rhm52-like isoform X1 [K10873]
* 125228054: DNA repair protein RAD51 homolog 3-like [K10870]
* Rad51D (125227853): LOW QUALITY PROTEIN: DNA repair protein RAD51 homolog 4 [K10871]
* 125232790: DNA repair protein XRCC3-like [K10880]
* okr (125236706): DNA repair and recombination protein RAD54-like [K10875; EC 5.6.2.-]
* PolD1 (125228273): LOW QUALITY PROTEIN: DNA polymerase delta catalytic subunit [K02327; EC 2.7.7.7]
* PolD2 (125232258): DNA polymerase delta subunit 2 [K02328]
* PolD3 (125240174): DNA polymerase delta subunit 3 [K03504]
* Blm (125234120): Bloom syndrome protein homolog [K10901; EC 5.6.2.4]
* Top3alpha (125233619): LOW QUALITY PROTEIN: DNA topoisomerase 3-alpha [K03165; EC 5.6.2.1]
* Top3beta (125236087): DNA topoisomerase 3-beta-1 [K03165; EC 5.6.2.1]
* mus81 (125229481): crossover junction endonuclease MUS81 [K08991; EC 3.1.22.-]
* mms4 (125236797): crossover junction endonuclease EME1 [K10882; EC 3.1.22.-]
